MapMan bin: Protein homeostasis > proteolysis > serine-type peptidase activities > mitochondrion Clp-type protease complex > chaperone component ClpX
Species: Lolium perenne
Database: MapMan bin assignment (PLAZA 5.0)
Identifier: 19.4.2.8.2
Parent bin: Protein homeostasis > proteolysis > serine-type peptidase activities > mitochondrion Clp-type protease complex

Genes assigned to this bin (4):
- V3.Lp_scaffold_279G60
- V3.Lp_chr3_0G21406
- V3.Lp_chr6_0G8342
- V3.Lp_chr6_0G9750
